RNA processing > messenger ribonucleoparticle (mRNP) export > TREX/THO mRNP trafficking complex > UAP56-associated mRNA export factor (MOS11)
Petunia axillaris, MapMan bin assignment (PLAZA 5.0)

Identifier: 16.10.1.4
Parent bin: RNA processing > messenger ribonucleoparticle (mRNP) export > TREX/THO mRNP trafficking complex

Genes assigned to this bin (1):
- Peaxi162Scf00597g00826
